GDP-L-fucose biosynthesis via de novo pathway in Cohnella lupini

Class: Nucleotide-sugar biosynthesis. Proteins placed by automatic annotation (unreviewed entries).

Sub-pathway: GDP-L-fucose from GDP-alpha-D-mannose
Step 2 of 2: GDP-L-fucose synthase (EC 1.1.1.271). Genes: fcl (DFP95_102470, A0A3D9ITJ0)
  GDP-beta-L-fucose + NADP(+) = GDP-4-dehydro-alpha-D-rhamnose + NADPH + H(+) [RHEA:18885]
